Organism: Acidovorax kalamii. Proteins placed by automatic annotation (unreviewed entries).

Sub-pathway: L-serine from 3-phospho-D-glycerate
Step 1 of 3: phosphoglycerate dehydrogenase (EC 1.1.1.95); 2-oxoglutarate reductase (EC 1.1.1.399). Genes: CBY09_03915 (A0A235EPM8)
  (2R)-3-phosphoglycerate + NAD(+) = 3-phosphooxypyruvate + NADH + H(+) [RHEA:12641]
  (R)-2-hydroxyglutarate + NAD(+) = 2-oxoglutarate + NADH + H(+) [RHEA:49612]
Step 2 of 3: phosphoserine transaminase (EC 2.6.1.52). Genes: serC (CBY09_17955, A0A235EI22)
  O-phospho-L-serine + 2-oxoglutarate = 3-phosphooxypyruvate + L-glutamate [RHEA:14329]
  4-(phosphooxy)-L-threonine + 2-oxoglutarate = (R)-3-hydroxy-2-oxo-4-phosphooxybutanoate + L-glutamate [RHEA:16573]
Step 3 of 3: phosphoserine phosphatase (EC 3.1.3.3). Genes: serB (CBY09_06815, A0A235ERV0)
  O-phospho-D-serine + H2O = D-serine + phosphate [RHEA:24873]
  O-phospho-L-serine + H2O = L-serine + phosphate [RHEA:21208]

Pathway: L-serine biosynthesis (amino-acid biosynthesis) in Acidovorax kalamii.
